Pathway: Purine metabolism - Streptomyces yangpuensis
KEGG pathway syan00230
Organism: Streptomyces yangpuensis (Prokaryotes > Bacteria > Actinomycetota > Streptomyces)
The steps and any description are KEGG's general ones. This genome's genes are matched to them by orthology.
Class: Metabolism > Nucleotide metabolism

De novo purine biosynthesis, PRPP + glutamine => IMP (module M00048, complete in this genome)
Step 1: 5-Phospho-alpha-D-ribose 1-diphosphate + L-Glutamine => 5-Phosphoribosylamine. 5-Phosphoribosylamine + Diphosphate + L-Glutamate <=> L-Glutamine + 5-Phospho-alpha-D-ribose 1-diphosphate + H2O (R01072, EC 2.4.2.14). Catalysed by amidophosphoribosyltransferase: purF (NRK68_16205), purF (NRK68_22000).
Step 2: 5-Phosphoribosylamine => 5'-Phosphoribosylglycinamide. ATP + 5-Phosphoribosylamine + Glycine <=> ADP + Orthophosphate + 5'-Phosphoribosylglycinamide (R04144, EC 6.3.4.13). Catalysed by phosphoribosylamine---glycine ligase: purD (NRK68_16300).
Step 3: 5'-Phosphoribosylglycinamide => 5'-Phosphoribosyl-N-formylglycinamide. 10-Formyltetrahydrofolate + 5'-Phosphoribosylglycinamide <=> Tetrahydrofolate + 5'-Phosphoribosyl-N-formylglycinamide (R04325, EC 2.1.2.2). Catalysed by phosphoribosylglycinamide formyltransferase 1: purN (NRK68_20720), purN (NRK68_22035).
Step 4: 5'-Phosphoribosyl-N-formylglycinamide => 2-(Formamido)-N1-(5'-phosphoribosyl)acetamidine. ATP + 5'-Phosphoribosyl-N-formylglycinamide + L-Glutamine + H2O <=> ADP + Orthophosphate + 2-(Formamido)-N1-(5'-phosphoribosyl)acetamidine + L-Glutamate (R04463, EC 6.3.5.3). Catalysed by phosphoribosylformylglycinamidine synthase subunit PurS: purS (NRK68_16240), purS (NRK68_22020); phosphoribosylformylglycinamidine synthase subunit PurQ / glutaminase: purQ (NRK68_16235), purQ (NRK68_22025); phosphoribosylformylglycinamidine synthase subunit PurL: purL (NRK68_16230), purL (NRK68_22030).
Step 5: 2-(Formamido)-N1-(5'-phosphoribosyl)acetamidine => Aminoimidazole ribotide. ATP + 2-(Formamido)-N1-(5'-phosphoribosyl)acetamidine <=> ADP + Orthophosphate + Aminoimidazole ribotide (R04208, EC 6.3.3.1). Catalysed by phosphoribosylformylglycinamidine cyclo-ligase: purM (NRK68_16200), purM (NRK68_21950).
Step 6: Aminoimidazole ribotide => 5-Carboxyamino-1-(5-phospho-D-ribosyl)imidazole. ATP + Aminoimidazole ribotide + HCO3- <=> ADP + Orthophosphate + 5-Carboxyamino-1-(5-phospho-D-ribosyl)imidazole (R07404, EC 6.3.4.18). Catalysed by 5-(carboxyamino)imidazole ribonucleotide synthase: NRK68_13520.
Step 7: 5-Carboxyamino-1-(5-phospho-D-ribosyl)imidazole <=> 1-(5-Phospho-D-ribosyl)-5-amino-4-imidazolecarboxylate (R07405, EC 5.4.99.18). Catalysed by 5-(carboxyamino)imidazole ribonucleotide mutase: purE (NRK68_13515).
Step 8: 1-(5-Phospho-D-ribosyl)-5-amino-4-imidazolecarboxylate <=> 1-(5'-Phosphoribosyl)-5-amino-4-(N-succinocarboxamide)-imidazole. ATP + 1-(5-Phospho-D-ribosyl)-5-amino-4-imidazolecarboxylate + L-Aspartate <=> ADP + Orthophosphate + 1-(5'-Phosphoribosyl)-5-amino-4-(N-succinocarboxamide)-imidazole (R04591, EC 6.3.2.6). Catalysed by phosphoribosylaminoimidazole-succinocarboxamide synthase: NRK68_16285.
Step 9: 1-(5'-Phosphoribosyl)-5-amino-4-(N-succinocarboxamide)-imidazole <=> 1-(5'-Phosphoribosyl)-5-amino-4-imidazolecarboxamide. 1-(5'-Phosphoribosyl)-5-amino-4-(N-succinocarboxamide)-imidazole <=> Fumarate + 1-(5'-Phosphoribosyl)-5-amino-4-imidazolecarboxamide (R04559, EC 4.3.2.2). Catalysed by adenylosuccinate lyase: purB (NRK68_05440).
Step 10: 1-(5'-Phosphoribosyl)-5-amino-4-imidazolecarboxamide => 1-(5'-Phosphoribosyl)-5-formamido-4-imidazolecarboxamide. 10-Formyltetrahydrofolate + 1-(5'-Phosphoribosyl)-5-amino-4-imidazolecarboxamide <=> Tetrahydrofolate + 1-(5'-Phosphoribosyl)-5-formamido-4-imidazolecarboxamide (R04560, EC 2.1.2.3). Catalysed by phosphoribosylaminoimidazolecarboxamide formyltransferase / IMP cyclohydrolase: purH (NRK68_20725).
Step 11: 1-(5'-Phosphoribosyl)-5-formamido-4-imidazolecarboxamide <=> IMP. IMP + H2O <=> 1-(5'-Phosphoribosyl)-5-formamido-4-imidazolecarboxamide (R01127, EC 3.5.4.10). Catalysed by phosphoribosylaminoimidazolecarboxamide formyltransferase / IMP cyclohydrolase: purH.

Purine degradation, xanthine => urea (module M00546, complete in this genome)
Step 1: Xanthine => Urate. Xanthine + NAD+ + H2O <=> Urate + NADH + H+ (R02103, EC 1.17.1.4). Catalysed by xanthine dehydrogenase YagR molybdenum-binding subunit: NRK68_32530; xanthine dehydrogenase YagS FAD-binding subunit: NRK68_32525, NRK68_33530; xanthine dehydrogenase small subunit: NRK68_30900; xanthine dehydrogenase large subunit: xdhB (NRK68_30895); xanthine dehydrogenase YagT iron-sulfur-binding subunit: NRK68_32520.
Step 2: Urate => 5-Hydroxyisourate. Urate + Oxygen + H2O <=> 5-Hydroxyisourate + Hydrogen peroxide (R02106, EC 1.7.3.3). Catalysed by urate oxidase: pucL (NRK68_17710), pucL (NRK68_27690).
Step 3: 5-Hydroxyisourate => 5-Hydroxy-2-oxo-4-ureido-2,5-dihydro-1H-imidazole-5-carboxylate. 5-Hydroxyisourate + H2O <=> 5-Hydroxy-2-oxo-4-ureido-2,5-dihydro-1H-imidazole-5-carboxylate (R06601, EC 3.5.2.17). Catalysed by 5-hydroxyisourate hydrolase: uraH (NRK68_27685).
Step 4: 5-Hydroxy-2-oxo-4-ureido-2,5-dihydro-1H-imidazole-5-carboxylate => (S)-Allantoin. 5-Hydroxy-2-oxo-4-ureido-2,5-dihydro-1H-imidazole-5-carboxylate <=> (S)-Allantoin + CO2 (R06604, EC 4.1.1.97). Catalysed by 2-oxo-4-hydroxy-4-carboxy-5-ureidoimidazoline decarboxylase: NRK68_20895, uraD (NRK68_27680).
Step 5: (S)-Allantoin <=> Allantoate. (S)-Allantoin + H2O <=> Allantoate (R02425, EC 3.5.2.5). Catalysed by allantoinase: allB (NRK68_27765); allantoinase: puuE (NRK68_36210).
Step 6: Allantoate <=> Urea. Allantoate + H2O <=> (S)-Ureidoglycolate + Urea (R02422, EC 3.5.3.4). Catalysed by allantoicase: alc (NRK68_27770).

Adenine ribonucleotide degradation, AMP => Urate (module M00958, complete in this genome)
Step 1: AMP => IMP. Reaction R00181. No gene is listed for this step.
Step 2: IMP => Inosine. IMP + H2O <=> Inosine + Orthophosphate (R01126, EC 3.1.3.5). Catalysed by 5'-nucleotidase: NRK68_15765, NRK68_30705; 5'-nucleotidase: NRK68_12655.
Step 3: From the substrate of step 1: AMP => Adenosine. AMP + H2O <=> Adenosine + Orthophosphate (R00183, EC 3.1.3.5). Catalysed by 5'-nucleotidase: NRK68_15765, NRK68_30705; 5'-nucleotidase: NRK68_12655.
Step 4: Adenosine => Inosine. Adenosine + H2O <=> Inosine + Ammonia (R01560, EC 3.5.4.4). Catalysed by adenosine deaminase: NRK68_20030, NRK68_21040; purine-nucleoside/S-methyl-5'-thioadenosine phosphorylase / adenosine deaminase: pgeF (NRK68_09435).
Step 5: Inosine <=> Hypoxanthine. Inosine + Orthophosphate <=> Hypoxanthine + alpha-D-Ribose 1-phosphate (R01863, EC 2.4.2.1). Catalysed by purine-nucleoside phosphorylase: NRK68_21125; purine-nucleoside/S-methyl-5'-thioadenosine phosphorylase / adenosine deaminase: pgeF.
Step 6: Hypoxanthine => Xanthine. Hypoxanthine + NAD+ + H2O <=> Xanthine + NADH + H+ (R01768, EC 1.17.1.4). Catalysed by xanthine dehydrogenase YagR molybdenum-binding subunit: NRK68_32530; xanthine dehydrogenase YagS FAD-binding subunit: NRK68_32525, NRK68_33530; xanthine dehydrogenase small subunit: NRK68_30900; xanthine dehydrogenase large subunit: xdhB; xanthine dehydrogenase YagT iron-sulfur-binding subunit: NRK68_32520.
Step 7: Xanthine => Urate. Reaction R02103 (NRK68_32530, NRK68_32525, NRK68_33530, NRK68_30900, xdhB, NRK68_32520), as in step 1 of module M00546.

Guanine ribonucleotide biosynthesis, IMP => GDP,GTP (module M00050, complete in this genome)
Step 1: IMP => Xanthosine 5'-phosphate. IMP + NAD+ + H2O <=> Xanthosine 5'-phosphate + NADH + H+ (R01130, EC 1.1.1.205). Catalysed by IMP dehydrogenase: guaB (NRK68_20525), NRK68_20530.
Step 2: Xanthosine 5'-phosphate => GMP. ATP + Xanthosine 5'-phosphate + Ammonia <=> AMP + Diphosphate + GMP (R01230, EC 6.3.5.2). Catalysed by GMP synthase (glutamine-hydrolysing): guaA (NRK68_20590). Alternatively: ATP + Xanthosine 5'-phosphate + L-Glutamine + H2O <=> AMP + Diphosphate + GMP + L-Glutamate (R01231, EC 6.3.5.2). Catalysed by GMP synthase (glutamine-hydrolysing): guaA.
Step 3: GMP <=> GDP. ATP + GMP <=> ADP + GDP (R00332, EC 2.7.4.8). Catalysed by guanylate kinase: gmk (NRK68_06500).
Step 4: GDP <=> GTP. ATP + GDP <=> ADP + GTP (R00330, EC 2.7.4.6). Catalysed by nucleoside-diphosphate kinase: ndk (NRK68_11760).

Adenine ribonucleotide biosynthesis, IMP => ADP,ATP (module M00049, complete in this genome)
Step 1: IMP => N6-(1,2-Dicarboxyethyl)-AMP. GTP + IMP + L-Aspartate <=> GDP + Orthophosphate + N6-(1,2-Dicarboxyethyl)-AMP (R01135, EC 6.3.4.4). Catalysed by adenylosuccinate synthase: NRK68_18070.
Step 2: N6-(1,2-Dicarboxyethyl)-AMP => AMP. N6-(1,2-Dicarboxyethyl)-AMP <=> Fumarate + AMP (R01083, EC 4.3.2.2). Catalysed by adenylosuccinate lyase: purB.
Step 3: AMP <=> ADP. ATP + AMP <=> 2 ADP (R00127, EC 2.7.4.3). Catalysed by adenylate kinase: NRK68_20285.
Step 4: ADP <=> ATP. ATP + NDP <=> ADP + Nucleoside triphosphate (R00331, EC 2.7.4.6). Catalysed by nucleoside-diphosphate kinase: ndk.

Deoxyribonucleotide biosynthesis, ADP/GDP/CDP/UDP => dATP/dGTP/dCTP/dUTP (module M00053, complete in this genome)
Step 1: ADP => dADP. dADP + Thioredoxin disulfide + H2O <=> Thioredoxin + ADP (R02017, EC 1.17.4.1). Catalysed by ribonucleoside-diphosphate reductase alpha chain: NRK68_22760, NRK68_25570; ribonucleoside-diphosphate reductase beta chain: NRK68_22755.
Step 2: dADP <=> dATP. ATP + dADP <=> ADP + dATP (R01137, EC 2.7.4.6). Catalysed by nucleoside-diphosphate kinase: ndk.
Step 3: New starting compound: GDP => dGDP. dGDP + Thioredoxin disulfide + H2O <=> GDP + Thioredoxin (R02019, EC 1.17.4.1). Catalysed by ribonucleoside-diphosphate reductase alpha chain: NRK68_22760, NRK68_25570; ribonucleoside-diphosphate reductase beta chain: NRK68_22755.
Step 4: dGDP <=> dGTP. ATP + dGDP <=> ADP + dGTP (R01857, EC 2.7.4.6). Catalysed by nucleoside-diphosphate kinase: ndk.
Step 5: New starting compound: CDP => dCDP. dCDP + Thioredoxin disulfide + H2O <=> Thioredoxin + CDP (R02024, EC 1.17.4.1). Catalysed by ribonucleoside-diphosphate reductase alpha chain: NRK68_22760, NRK68_25570; ribonucleoside-diphosphate reductase beta chain: NRK68_22755.
Step 6: dCDP => dCTP. ATP + dCDP <=> ADP + dCTP (R02326, EC 2.7.4.6). Catalysed by nucleoside-diphosphate kinase: ndk.
Step 7: New starting compound: UDP => dUDP. dUDP + Thioredoxin disulfide + H2O <=> Thioredoxin + UDP (R02018, EC 1.17.4.1). Catalysed by ribonucleoside-diphosphate reductase alpha chain: NRK68_22760, NRK68_25570; ribonucleoside-diphosphate reductase beta chain: NRK68_22755.
Step 8: dUDP => dUTP. ATP + dUDP <=> ADP + dUTP (R02331, EC 2.7.4.6). Catalysed by nucleoside-diphosphate kinase: ndk.

Guanine ribonucleotide degradation, GMP => Urate (module M00959, partly present)
Step 1: GMP => Guanosine. GMP + H2O <=> Guanosine + Orthophosphate (R01227, EC 3.1.3.5). Catalysed by 5'-nucleotidase: NRK68_15765, NRK68_30705; 5'-nucleotidase: NRK68_12655.
Step 2: Guanosine <=> Guanine. Guanosine + Orthophosphate <=> Guanine + alpha-D-Ribose 1-phosphate (R02147, EC 2.4.2.1). Catalysed by purine-nucleoside phosphorylase: NRK68_21125; purine-nucleoside/S-methyl-5'-thioadenosine phosphorylase / adenosine deaminase: pgeF.
Step 3: Guanine => Xanthine. Reaction R01676. No gene is listed for this step.
Step 4: Xanthine => Urate. Reaction R02103 (NRK68_32530, NRK68_32525, NRK68_33530, NRK68_30900, xdhB, NRK68_32520), as in step 1 of module M00546.

Further reactions
- D-Ribose 5-phosphate => 5-Phospho-alpha-D-ribose 1-diphosphate. ATP + D-Ribose 5-phosphate <=> AMP + 5-Phospho-alpha-D-ribose 1-diphosphate (R01049, EC 2.7.6.1). Catalysed by ribose-phosphate pyrophosphokinase: NRK68_13820.
- 1-(5'-Phosphoribosyl)-5-amino-4-imidazolecarboxamide <=> 5-Amino-4-imidazolecarboxyamide. 1-(5'-Phosphoribosyl)-5-amino-4-imidazolecarboxamide + Diphosphate <=> 5-Amino-4-imidazolecarboxyamide + 5-Phospho-alpha-D-ribose 1-diphosphate (R04378, EC 2.4.2.7). Catalysed by adenine phosphoribosyltransferase: NRK68_06685.
- Hypoxanthine => IMP. IMP + Diphosphate <=> Hypoxanthine + 5-Phospho-alpha-D-ribose 1-diphosphate (R01132, EC 2.4.2.8). Catalysed by hypoxanthine phosphoribosyltransferase: hpt (NRK68_18700).
- Adenine <=> Deoxyadenosine. Deoxyadenosine + Orthophosphate <=> Adenine + 2-Deoxy-D-ribose 1-phosphate (R02557, EC 2.4.2.1). Catalysed by purine-nucleoside phosphorylase: NRK68_21125.
- dAMP <=> dADP. ATP + dAMP <=> ADP + dADP (R01547, EC 2.7.4.3). Catalysed by adenylate kinase: NRK68_20285.
- dAMP <=> Deoxyadenosine. dAMP + H2O <=> Deoxyadenosine + Orthophosphate (R02088, EC 3.1.3.5). Catalysed by 5'-nucleotidase: NRK68_15765, NRK68_30705; 5'-nucleotidase: NRK68_12655.
- Deoxyadenosine => Deoxyinosine. Deoxyadenosine + H2O <=> Deoxyinosine + Ammonia (R02556, EC 3.5.4.4). Catalysed by adenosine deaminase: NRK68_20030, NRK68_21040.
- Deoxyinosine <=> Hypoxanthine. Deoxyinosine + Orthophosphate <=> Hypoxanthine + 2-Deoxy-D-ribose 1-phosphate (R02748, EC 2.4.2.1). Catalysed by purine-nucleoside phosphorylase: NRK68_21125.
- AMP <=> Adenine. AMP + Diphosphate <=> Adenine + 5-Phospho-alpha-D-ribose 1-diphosphate (R00190, EC 2.4.2.7). Catalysed by adenine phosphoribosyltransferase: NRK68_06685.
- Inosine => Hypoxanthine. Inosine + H2O <=> Hypoxanthine + D-Ribose (R01770, EC 3.2.2.2). Catalysed by inosine/uridine nucleosidase: NRK68_29610.
- Adenosine <=> AMP. ATP + Adenosine <=> ADP + AMP (R00185, EC 2.7.1.20). Catalysed by adenosine kinase: NRK68_09805.
- Adenosine <=> Adenine. Adenosine + Orthophosphate <=> Adenine + alpha-D-Ribose 1-phosphate (R01561, EC 2.4.2.1). Catalysed by purine-nucleoside phosphorylase: NRK68_21125; purine-nucleoside/S-methyl-5'-thioadenosine phosphorylase / adenosine deaminase: pgeF.
- Xanthine => Xanthosine 5'-phosphate. Xanthosine 5'-phosphate + Diphosphate <=> Xanthine + 5-Phospho-alpha-D-ribose 1-diphosphate (R02142, EC 2.4.2.8). Catalysed by hypoxanthine phosphoribosyltransferase: hpt.
- Xanthosine 5'-phosphate => Xanthosine. Xanthosine 5'-phosphate + H2O <=> Xanthosine + Orthophosphate (R02719, EC 3.1.3.5). Catalysed by 5'-nucleotidase: NRK68_15765, NRK68_30705; 5'-nucleotidase: NRK68_12655.
- Xanthosine <=> Xanthine. Xanthosine + Orthophosphate <=> Xanthine + alpha-D-Ribose 1-phosphate (R02297, EC 2.4.2.1). Catalysed by purine-nucleoside phosphorylase: NRK68_21125.
- Urea => HCO3- + Ammonia. Urea + 2 H2O <=> HCO3- + 2 Ammonia (R13420, EC 3.5.1.5). Catalysed by urease subunit alpha: NRK68_05370, NRK68_24280; urease subunit beta: NRK68_05375; urease subunit gamma: NRK68_05380; urease subunit gamma/beta: ureA (NRK68_24275).
- ADP => P1,P4-Bis(5'-adenosyl)tetraphosphate. ADP + ATP <=> Orthophosphate + P1,P4-Bis(5'-adenosyl)tetraphosphate (R00126, EC 2.7.7.53). Catalysed by ATP adenylyltransferase: NRK68_06775.
- ATP => 3',5'-Cyclic AMP. ATP <=> 3',5'-Cyclic AMP + Diphosphate (R00089, EC 4.6.1.1). Catalysed by adenylate cyclase: NRK68_21185.
- GMP => IMP. IMP + Ammonia + NADP+ <=> GMP + NADPH + H+ (R01134, EC 1.7.1.7). Catalysed by GMP reductase: NRK68_06255.
- Guanine => GMP. GMP + Diphosphate <=> Guanine + 5-Phospho-alpha-D-ribose 1-diphosphate (R01229, EC 2.4.2.8). Catalysed by hypoxanthine phosphoribosyltransferase: hpt.
- dGTP => dGMP. dGTP + H2O <=> dGMP + Diphosphate (R01855, EC 3.6.1.-). Catalysed by XTP/dITP diphosphohydrolase: rdgB (NRK68_12835).
- dGMP <=> Deoxyguanosine. dGMP + H2O <=> Deoxyguanosine + Orthophosphate (R01968, EC 3.1.3.5). Catalysed by 5'-nucleotidase: NRK68_15765, NRK68_30705; 5'-nucleotidase: NRK68_12655.
- dGMP <=> dGDP. ATP + dGMP <=> ADP + dGDP (R02090, EC 2.7.4.8). Catalysed by guanylate kinase: gmk.
- N6-Succino-2-amino-2'-deoxyadenylate => dZMP. N6-Succino-2-amino-2'-deoxyadenylate <=> dZMP + Fumarate (R12851, EC 4.3.2.2). Catalysed by adenylosuccinate lyase: purB.
- dZMP => dZDP. dZMP + ATP <=> dZDP + ADP (R12852, EC 2.7.4.8). Catalysed by guanylate kinase: gmk.
- dZDP => dZTP. dZDP + ATP <=> dZTP + ADP (R12853, EC 2.7.4.6). Catalysed by nucleoside-diphosphate kinase: ndk.
- Deoxyguanosine <=> Guanine. Deoxyguanosine + Orthophosphate <=> Guanine + 2-Deoxy-D-ribose 1-phosphate (R01969, EC 2.4.2.1). Catalysed by purine-nucleoside phosphorylase: NRK68_21125.
- dGTP => Deoxyguanosine. dGTP + H2O <=> Deoxyguanosine + Triphosphate (R01856, EC 3.1.5.1). Catalysed by dGTPase: NRK68_11220.
- GTP => Guanosine 3'-diphosphate 5'-triphosphate. ATP + GTP <=> AMP + Guanosine 3'-diphosphate 5'-triphosphate (R00429, EC 2.7.6.5). Catalysed by GTP diphosphokinase / guanosine-3',5'-bis(diphosphate) 3'-diphosphatase: NRK68_06680, NRK68_25515.
- Guanosine 3'-diphosphate 5'-triphosphate <=> Guanosine 3',5'-bis(diphosphate). Guanosine 3'-diphosphate 5'-triphosphate + H2O <=> Guanosine 3',5'-bis(diphosphate) + Orthophosphate (R03409, EC 3.6.1.11, 3.6.1.40). Catalysed by exopolyphosphatase / guanosine-5'-triphosphate,3'-diphosphate pyrophosphatase: NRK68_13680, NRK68_18990.
- Guanosine 3',5'-bis(diphosphate) <=> GDP. Guanosine 3',5'-bis(diphosphate) + H2O <=> GDP + Diphosphate (R00336, EC 3.1.7.2). Catalysed by GTP diphosphokinase / guanosine-3',5'-bis(diphosphate) 3'-diphosphatase: NRK68_06680, NRK68_25515.
- GTP => 3',5'-Cyclic GMP. GTP <=> 3',5'-Cyclic GMP + Diphosphate (R00434, EC 4.6.1.1). Catalysed by adenylate cyclase: NRK68_21185.
- IDP <=> ITP. ATP + IDP <=> ADP + ITP (R00722, EC 2.7.4.6). Catalysed by nucleoside-diphosphate kinase: ndk.
- ITP => IMP. ITP + H2O <=> IMP + Diphosphate (R00720, EC 3.6.1.66). Catalysed by XTP/dITP diphosphohydrolase: rdgB.
- XTP => Xanthosine 5'-phosphate. XTP + H2O <=> Xanthosine 5'-phosphate + Diphosphate (R02720, EC 3.6.1.66). Catalysed by XTP/dITP diphosphohydrolase: rdgB.
- dIDP <=> dITP. ATP + dIDP <=> ADP + dITP (R03530, EC 2.7.4.6). Catalysed by nucleoside-diphosphate kinase: ndk.
- dITP => 2'-Deoxyinosine 5'-phosphate. dITP + H2O <=> 2'-Deoxyinosine 5'-phosphate + Diphosphate (R03531, EC 3.6.1.66). Catalysed by XTP/dITP diphosphohydrolase: rdgB.
- 2',3'-Cyclic AMP => 3'-AMP. 2',3'-Cyclic AMP + H2O <=> 3'-AMP (R03537, EC 3.1.4.16). Catalysed by 2',3'-cyclic-nucleotide 2'-phosphodiesterase / 3'-nucleotidase: NRK68_08950.
- 3'-AMP => Adenosine. 3'-AMP + H2O <=> Adenosine + Orthophosphate (R01562, EC 3.1.3.6). Catalysed by 2',3'-cyclic-nucleotide 2'-phosphodiesterase / 3'-nucleotidase: NRK68_08950.
- 2',3'-Cyclic GMP => Guanosine 3'-phosphate. 2',3'-Cyclic GMP + H2O <=> Guanosine 3'-phosphate (R05135, EC 3.1.4.16). Catalysed by 2',3'-cyclic-nucleotide 2'-phosphodiesterase / 3'-nucleotidase: NRK68_08950.
- Guanosine 3'-phosphate => Guanosine. Guanosine 3'-phosphate + H2O <=> Guanosine + Orthophosphate (R02148, EC 3.1.3.6). Catalysed by 2',3'-cyclic-nucleotide 2'-phosphodiesterase / 3'-nucleotidase: NRK68_08950.
- Sulfate => Adenylyl sulfate. ATP + Sulfate <=> Diphosphate + Adenylyl sulfate (R00529, EC 2.7.7.4). Catalysed by sulfate adenylyltransferase subunit 1: NRK68_27035; sulfate adenylyltransferase subunit 2: cysD (NRK68_27040).
- Adenylyl sulfate => 3'-Phosphoadenylyl sulfate. ATP + Adenylyl sulfate <=> ADP + 3'-Phosphoadenylyl sulfate (R00509, EC 2.7.1.25). Catalysed by adenylylsulfate kinase: cysC (NRK68_27045).
- Adenylyl sulfate => P1,P4-Bis(5'-adenosyl)tetraphosphate. Adenylyl sulfate + ATP <=> Sulfate + P1,P4-Bis(5'-adenosyl)tetraphosphate (R01618, EC 2.7.7.53). Catalysed by ATP adenylyltransferase: NRK68_06775.

Modules complete in this genome
- De novo purine biosynthesis, PRPP + glutamine => IMP (M00048)
- Adenine ribonucleotide biosynthesis, IMP => ADP,ATP (M00049)
- Guanine ribonucleotide biosynthesis, IMP => GDP,GTP (M00050)
- Deoxyribonucleotide biosynthesis, ADP/GDP/CDP/UDP => dATP/dGTP/dCTP/dUTP (M00053)
- PRPP biosynthesis, ribose-5P => PRPP (M00005)
- Purine degradation, xanthine => urea (M00546)
- Adenine ribonucleotide degradation, AMP => Urate (M00958)
